Phosphatidylglycerol biosynthesis in Frigidibacter mobilis

Class: Phospholipid metabolism. Proteins placed by automatic annotation (unreviewed entries).

Sub-pathway: phosphatidylglycerol from CDP-diacylglycerol
Step 2 of 2: phosphatidylglycerophosphatase (EC 3.1.3.27). Genes: AKL17_2094 (A0A159Z4T9)
  a 1,2-diacyl-sn-glycero-3-phospho-(1'-sn-glycero-3'-phosphate) + H2O = a 1,2-diacyl-sn-glycero-3-phospho-(1'-sn-glycerol) + phosphate [RHEA:33751]
